Pathway: Spliceosome - Falco peregrinus (peregrine falcon)
KEGG pathway fpg03040
Organism: Falco peregrinus (peregrine falcon) (Eukaryotes > Animals > Birds > Falconiformes)
Genes are placed on KEGG's reference pathway by orthology. The organism may not use every step.
Class: Genetic Information Processing > Transcription

## Genes
  SF1 (101921141): splicing factor 1 [K13095]
  CBS (101911367): splicing factor U2AF 35 kDa subunit [K12836]
  DDX46 (101918992): DEAD-box helicase 46 [K12811; EC 5.6.2.7]
  DDX23 (101914889): DEAD-box helicase 23 [K12858; EC 5.6.2.7]
  SNRNP200 (101923219): small nuclear ribonucleoprotein U5 subunit 200 [K12854; EC 5.6.2.6]
  EFTUD2 (101920644): elongation factor Tu GTP binding domain containing 2 [K12852]
  CWC25 (101919419): CWC25 spliceosome associated protein homolog [K28450]
  YJU2 (101919908): coiled-coil domain containing 94 [K28527]
  DHX38 (101919304): DEAH-box helicase 38 [K12815; EC 5.6.2.6]
  CDC40 (101916901): cell division cycle 40 [K12816]
  PRPF18 (101915410): pre-mRNA processing factor 18 [K12817]
  SLU7 (101921374): SLU7 homolog, splicing factor [K12819]
  DHX8 (101914881): DEAH-box helicase 8 [K12818; EC 5.6.2.6]
  DHX15 (101923614): DEAH-box helicase 15 [K12820; EC 5.6.2.6]
  SNRPB (101913676): small nuclear ribonucleoprotein polypeptides [K11086]
  SNRPD1 (101920733): small nuclear ribonucleoprotein D1 polypeptide [K11087]
  SNRPD3 (101910459): small nuclear ribonucleoprotein D3 polypeptide [K11088]
  SNRPE (106112310): small nuclear ribonucleoprotein polypeptide E [K11097]
  SNRNP70 (101924634): small nuclear ribonucleoprotein U1 subunit 70 [K11093]
  SNRPC (106112644): small nuclear ribonucleoprotein polypeptide [K11095]
